Proteasomal Pup-dependent pathway in Micromonospora wenchangensis

Class: Protein degradation. Proteins placed by automatic annotation (unreviewed entries).

Other members. Genes: pup (B5D80_27625, A0A246REV3), pafA (B5D80_27565, A0A246REZ5), prcB (B5D80_27615, A0A246RF04), prcA (B5D80_27610, A0A246RG49)
